Phospholipid metabolism in Pontimonas salivibrio

Class: Lipid metabolism. Proteins placed by automatic annotation (unreviewed entries).

Other members. Genes: C3B54_11955 (A0A2L2BQI3), C3B54_111393 (A0A2L2BRN7)
